Regulon: LOC_Os05g03040 targets
Species: Oryza sativa Japonica Group
Database: PlantRegMap
Family: AP2
Method: promoter motif matches that lie in conserved elements or pass the FunTFBS conservation filter

Targets with a functional binding site (FunTFBS) (5):
LOC_Os01g56450, LOC_Os05g35770, LOC_Os12g19600, LOC_Os01g03640, LOC_Os12g08850

Targets with a motif in a conserved element (37):
LOC_Os06g09420, LOC_Os01g05580, LOC_Os06g14540, LOC_Os01g49270, LOC_Os10g27080, LOC_Os03g49160, LOC_Os04g46200, LOC_Os08g36600, LOC_Os10g27200, LOC_Os07g04720, LOC_Os08g06480, LOC_Os02g57050, LOC_Os09g33992, LOC_Os09g22030, LOC_Os05g39310, LOC_Os06g13060, LOC_Os01g60810, LOC_Os07g44640, LOC_Os04g54580, LOC_Os05g47810, LOC_Os02g44040, LOC_Os12g37550, LOC_Os05g39920, LOC_Os02g24840, LOC_Os07g38290,
LOC_Os07g01820, LOC_Os09g34000, LOC_Os04g38480, LOC_Os04g32790, LOC_Os01g58048, LOC_Os10g02814, LOC_Os02g58630, LOC_Os02g55400, LOC_Os07g44630, LOC_Os01g44090, LOC_Os02g17620, LOC_Os09g19830
